L-valine biosynthesis in Microbispora triticiradicis

Class: Amino-acid biosynthesis. Proteins placed by automatic annotation (unreviewed entries).

Sub-pathway: L-valine from pyruvate
Step 1 of 4: acetolactate synthase (EC 2.2.1.6). Genes: ilvN (FED44_33165, A0A5R8YIW8), FED44_33170 (A0A5R8YJX5)
  2 pyruvate + H(+) = (2S)-2-acetolactate + CO2 [RHEA:25249]
Step 2 of 4: ketol-acid reductoisomerase (NADP(+)) (EC 1.1.1.86); ketol-acid reductoisomerase [NAD(P)(+)] (EC 1.1.1.383). Genes: ilvC (FED44_33160, A0A5R8YK24)
  (2R)-2,3-dihydroxy-3-methylbutanoate + NADP(+) = (2S)-2-acetolactate + NADPH + H(+) [RHEA:22068]
  (2R,3R)-2,3-dihydroxy-3-methylpentanoate + NADP(+) = (S)-2-ethyl-2-hydroxy-3-oxobutanoate + NADPH + H(+) [RHEA:13493]
Step 3 of 4: dihydroxy-acid dehydratase (EC 4.2.1.9). Genes: ilvD (FED44_22825, A0A5R8YT84)
  (2R,3R)-2,3-dihydroxy-3-methylpentanoate = (S)-3-methyl-2-oxopentanoate + H2O [RHEA:27694]
  (2R)-2,3-dihydroxy-3-methylbutanoate = 3-methyl-2-oxobutanoate + H2O [RHEA:24809]
Step 4 of 4: branched-chain-amino-acid transaminase (EC 2.6.1.42). Genes: FED44_33115 (A0A5R8YJW8)
  L-isoleucine + 2-oxoglutarate = (S)-3-methyl-2-oxopentanoate + L-glutamate [RHEA:24801]
  L-valine + 2-oxoglutarate = 3-methyl-2-oxobutanoate + L-glutamate [RHEA:24813]
  L-leucine + 2-oxoglutarate = 4-methyl-2-oxopentanoate + L-glutamate [RHEA:18321]
